Ethylene biosynthesis via 2-oxoglutarate in Pseudomonas cerasi

Class: Alkene biosynthesis. Proteins placed by automatic annotation (unreviewed entries).

Member: 2-oxoglutarate dioxygenase (ethylene-forming) (EC 1.13.12.19); 2-oxoglutarate/L-arginine monooxygenase/decarboxylase (succinate-forming) (EC 1.14.20.7). Genes: PL963_04111 (A0A193STD7)
  2-oxoglutarate + O2 + 2 H(+) = ethene + 3 CO2 + H2O [RHEA:31523]
  L-arginine + 2-oxoglutarate + O2 = guanidine + L-glutamate 5-semialdehyde + succinate + CO2 [RHEA:31535]
Member: 2-oxoglutarate/L-arginine monooxygenase/decarboxylase (succinate-forming) (EC 1.14.20.7); 2-oxoglutarate dioxygenase (ethylene-forming) (EC 1.13.12.19). Genes: PL963_P400045 (A0A193SGB6), PL963_02520 (A0A193SRU6), PL963_04679 (A0A193SW58)
  L-arginine + 2-oxoglutarate + O2 = guanidine + L-glutamate 5-semialdehyde + succinate + CO2 [RHEA:31535]
  2-oxoglutarate + O2 + 2 H(+) = ethene + 3 CO2 + H2O [RHEA:31523]
